CTP biosynthesis via salvage pathway in Medioppia subpectinata

Class: Pyrimidine metabolism. Proteins placed by automatic annotation (unreviewed entries).

Sub-pathway: CTP from cytidine
Step 1 of 3: uridine/cytidine kinase (EC 2.7.1.48). Genes: OSB1V03_LOCUS11168 (A0A7R9KWN4), OSB1V03_LOCUS10839 (A0A7R9Q331)
  uridine + ATP = UMP + ADP + H(+) [RHEA:16825]
  cytidine + ATP = CMP + ADP + H(+) [RHEA:24674]
